Pathway: Pyrimidine metabolism - Gracilibacillus salitolerans
KEGG pathway grc00240
Organism: Gracilibacillus salitolerans (Prokaryotes > Bacteria > Bacilli > Gracilibacillus)
Projected from a reference pathway through KEGG orthologs, so not all of it need apply to this organism.
Class: Metabolism > Nucleotide metabolism

Pyrimidine ribonucleotide biosynthesis, UMP => UDP/UTP,CDP/CTP (module M00052, complete in this genome)
1) UMP <=> UDP. ATP + UMP <=> ADP + UDP (R00158, EC 2.7.4.22). Catalysed by uridylate kinase: GI584_11215.
2) UDP <=> UTP. ATP + UDP <=> ADP + UTP (R00156, EC 2.7.4.6). Catalysed by nucleoside-diphosphate kinase: GI584_12450.
3) UTP => CTP. ATP + UTP + Ammonia <=> ADP + Orthophosphate + CTP (R00571, EC 6.3.4.2). Catalysed by CTP synthase: GI584_20960. Alternatively: ATP + UTP + L-Glutamine + H2O <=> ADP + Orthophosphate + CTP + L-Glutamate (R00573, EC 6.3.4.2). Catalysed by CTP synthase: GI584_20960.
4) CTP <=> CDP. ATP + CDP <=> ADP + CTP (R00570, EC 2.7.4.6). Catalysed by nucleoside-diphosphate kinase: GI584_12450.

Deoxyribonucleotide biosynthesis, ADP/GDP/CDP/UDP => dATP/dGTP/dCTP/dUTP (module M00053, complete in this genome)
1) ADP => dADP. dADP + Thioredoxin disulfide + H2O <=> Thioredoxin + ADP (R02017, EC 1.17.4.1). Catalysed by ribonucleoside-diphosphate reductase alpha chain: GI584_21600, GI584_21605, GI584_07015; ribonucleoside-diphosphate reductase beta chain: GI584_07010.
2) dADP => dATP. ATP + dADP <=> ADP + dATP (R01137, EC 2.7.4.6). Catalysed by nucleoside-diphosphate kinase: GI584_12450.
3) New starting compound: GDP => dGDP. dGDP + Thioredoxin disulfide + H2O <=> GDP + Thioredoxin (R02019, EC 1.17.4.1). Catalysed by ribonucleoside-diphosphate reductase alpha chain: GI584_21600, GI584_21605, GI584_07015; ribonucleoside-diphosphate reductase beta chain: GI584_07010.
4) dGDP => dGTP. ATP + dGDP <=> ADP + dGTP (R01857, EC 2.7.4.6). Catalysed by nucleoside-diphosphate kinase: GI584_12450.
5) New starting compound: CDP => dCDP. dCDP + Thioredoxin disulfide + H2O <=> Thioredoxin + CDP (R02024, EC 1.17.4.1). Catalysed by ribonucleoside-diphosphate reductase alpha chain: GI584_21600, GI584_21605, GI584_07015; ribonucleoside-diphosphate reductase beta chain: GI584_07010.
6) dCDP <=> dCTP. ATP + dCDP <=> ADP + dCTP (R02326, EC 2.7.4.6). Catalysed by nucleoside-diphosphate kinase: GI584_12450.
7) New starting compound: UDP => dUDP. dUDP + Thioredoxin disulfide + H2O <=> Thioredoxin + UDP (R02018, EC 1.17.4.1). Catalysed by ribonucleoside-diphosphate reductase alpha chain: GI584_21600, GI584_21605, GI584_07015; ribonucleoside-diphosphate reductase beta chain: GI584_07010.
8) dUDP <=> dUTP. ATP + dUDP <=> ADP + dUTP (R02331, EC 2.7.4.6). Catalysed by nucleoside-diphosphate kinase: GI584_12450.

De novo pyrimidine biosynthesis, glutamine (+ PRPP) => UMP (module M00051, partly present)
1) L-Glutamine => Carbamoyl phosphate. 2 ATP + L-Glutamine + HCO3- + H2O <=> 2 ADP + Orthophosphate + L-Glutamate + Carbamoyl phosphate (R00575, EC 6.3.5.5). Catalysed by carbamoyl-phosphate synthase large subunit: carB (GI584_02995), carB (GI584_10605); carbamoyl-phosphate synthase small subunit: GI584_02990, carA (GI584_10600).
2) Carbamoyl phosphate => N-Carbamoyl-L-aspartate. Carbamoyl phosphate + L-Aspartate <=> Orthophosphate + N-Carbamoyl-L-aspartate (R01397, EC 2.1.3.2). Catalysed by aspartate carbamoyltransferase catalytic subunit: GI584_10590.
3) N-Carbamoyl-L-aspartate <=> (S)-Dihydroorotate. (S)-Dihydroorotate + H2O <=> N-Carbamoyl-L-aspartate (R01993, EC 3.5.2.3). Catalysed by dihydroorotase: GI584_10595, GI584_23315.
4) (S)-Dihydroorotate <=> Orotate. (S)-Dihydroorotate + NAD+ <=> Orotate + H+ + NADH (R01869, EC 1.3.1.14). Catalysed by dihydroorotate dehydrogenase electron transfer subunit: GI584_10610; dihydroorotate dehydrogenase (NAD+) catalytic subunit: GI584_10615.
5) Orotate + 5-Phospho-alpha-D-ribose 1-diphosphate <=> Orotidine 5'-phosphate. Orotidine 5'-phosphate + Diphosphate <=> Orotate + 5-Phospho-alpha-D-ribose 1-diphosphate (R01870, EC 2.4.2.10). Catalysed by orotate phosphoribosyltransferase: GI584_10625.
6) Orotidine 5'-phosphate => UMP. Orotidine 5'-phosphate <=> UMP + CO2 (R00965, EC 4.1.1.23). Catalysed by orotidine-5'-phosphate decarboxylase: pyrF (GI584_10620).

Pyrimidine deoxyribonucleotide biosynthesis, UDP => dTTP (module M00938, partly present)
1) UDP => dUDP. Reaction R02018 (GI584_21600, GI584_21605, GI584_07015, GI584_07010), as in step 7 of module M00053.
2) dUDP <=> dUTP. Reaction R02331 (GI584_12450), as in step 8 of module M00053.
3) dUTP => dUMP. Reaction R02100. No gene is listed for this step.
4) dUMP => dTMP. dUMP + 5,10-Methylenetetrahydrofolate <=> Dihydrofolate + dTMP (R02101, EC 2.1.1.45). Catalysed by thymidylate synthase: GI584_12135.
5) dTMP => dTDP. ATP + dTMP <=> ADP + dTDP (R02094, EC 2.7.4.9). Catalysed by dTMP kinase: GI584_00375.
6) dTDP <=> dTTP. ATP + dTDP <=> ADP + dTTP (R02093, EC 2.7.4.6). Catalysed by nucleoside-diphosphate kinase: GI584_12450.

Further reactions
* Uracil => UMP. UMP + Diphosphate <=> Uracil + 5-Phospho-alpha-D-ribose 1-diphosphate (R00966, EC 2.4.2.9). Catalysed by uracil phosphoribosyltransferase: GI584_20865; pyrimidine operon attenuation protein / uracil phosphoribosyltransferase: pyrR (GI584_10580).
* UMP => Uridine. UMP + H2O <=> Uridine + Orthophosphate (R00963, EC 3.1.3.5). Catalysed by 5'-nucleotidase: GI584_09330; 5'-nucleotidase / UDP-sugar diphosphatase: GI584_23345.
* Uridine => UMP. ATP + Uridine <=> ADP + UMP (R00964, EC 2.7.1.48). Catalysed by uridine kinase: GI584_13820.
* Uridine => UMP. UTP + Uridine <=> UDP + UMP (R00967). Catalysed by uridine kinase: GI584_13820.
* Uridine => UMP. GTP + Uridine <=> GDP + UMP (R00968, EC 2.7.1.48). Catalysed by uridine kinase: GI584_13820.
* Uridine => UMP. ITP + Uridine <=> IDP + UMP (R00970). Catalysed by uridine kinase: GI584_13820.
* Uridine <=> Uracil. Uridine + Orthophosphate <=> Uracil + alpha-D-Ribose 1-phosphate (R01876, EC 2.4.2.2, 2.4.2.3). Catalysed by pyrimidine-nucleoside phosphorylase: GI584_09975, GI584_12735; uridine phosphorylase: GI584_15625.
* Uridine => UMP. dGTP + Uridine <=> dGDP + UMP (R01880). Catalysed by uridine kinase: GI584_13820.
* Uridine => UMP. dTTP + Uridine <=> dTDP + UMP (R02097). Catalysed by uridine kinase: GI584_13820.
* Uridine => UMP. dCTP + Uridine <=> dCDP + UMP (R02327). Catalysed by uridine kinase: GI584_13820.
* Uridine => UMP. dUTP + Uridine <=> dUDP + UMP (R02332). Catalysed by uridine kinase: GI584_13820.
* dUMP => dUDP. ATP + dUMP <=> ADP + dUDP (R02098, EC 2.7.4.9). Catalysed by dTMP kinase: GI584_00375.
* dUMP => Deoxyuridine. dUMP + H2O <=> Deoxyuridine + Orthophosphate (R02102, EC 3.1.3.5). Catalysed by 5'-nucleotidase: GI584_09330; 5'-nucleotidase / UDP-sugar diphosphatase: GI584_23345.
* Deoxyuridine => dUMP. ATP + Deoxyuridine <=> ADP + dUMP (R02099, EC 2.7.1.21). Catalysed by thymidine kinase: GI584_20925.
* Deoxyuridine <=> Uracil. Deoxyuridine + Orthophosphate <=> Uracil + 2-Deoxy-D-ribose 1-phosphate (R02484, EC 2.4.2.2, 2.4.2.3). Catalysed by pyrimidine-nucleoside phosphorylase: GI584_09975, GI584_12735; uridine phosphorylase: GI584_15625.
* dTMP => Thymidine. dTMP + H2O <=> Thymidine + Orthophosphate (R01569, EC 3.1.3.5). Catalysed by 5'-nucleotidase: GI584_09330; 5'-nucleotidase / UDP-sugar diphosphatase: GI584_23345.
* Thymidine => dTMP. ATP + Thymidine <=> ADP + dTMP (R01567, EC 2.7.1.21). Catalysed by thymidine kinase: GI584_20925.
* Thymidine <=> Thymine + 2-Deoxy-D-ribose 1-phosphate. Thymidine + Orthophosphate <=> Thymine + 2-Deoxy-D-ribose 1-phosphate (R01570, EC 2.4.2.2). Catalysed by pyrimidine-nucleoside phosphorylase: GI584_09975, GI584_12735.
* dTTP => dTMP. dTTP + H2O <=> dTMP + Diphosphate (R11323, EC 3.6.1.-). Catalysed by nucleoside triphosphate pyrophosphatase: GI584_06680.
* UTP => UMP. UTP + H2O <=> UMP + Diphosphate (R00662, EC 3.6.1.-). Catalysed by nucleoside triphosphate pyrophosphatase: GI584_06680.
* UTP => dUTP. UTP + Formate <=> dUTP + CO2 + H2O (R11635, EC 1.1.98.6). Catalysed by ribonucleoside-triphosphate reductase (formate): GI584_03750.
* CTP => CMP. CTP + H2O <=> CMP + Diphosphate (R00515, EC 3.6.1.-). Catalysed by nucleoside triphosphate pyrophosphatase: GI584_06680.
* Cytosine => Uracil. Cytosine + H2O <=> Uracil + Ammonia (R00974, EC 3.5.4.1). Catalysed by cytosine/creatinine deaminase: codA (GI584_19035).
* Cytosine <=> Cytidine. Cytidine + Orthophosphate <=> Cytosine + alpha-D-Ribose 1-phosphate (R02296, EC 2.4.2.2). Catalysed by pyrimidine-nucleoside phosphorylase: GI584_09975, GI584_12735.
* Cytidine => CMP. ATP + Cytidine <=> ADP + CMP (R00513, EC 2.7.1.48). Catalysed by uridine kinase: GI584_13820.
* CMP => Cytidine. CMP + H2O <=> Cytidine + Orthophosphate (R00511, EC 3.1.3.5). Catalysed by 5'-nucleotidase: GI584_09330; 5'-nucleotidase / UDP-sugar diphosphatase: GI584_23345.
* Cytidine => CMP. UTP + Cytidine <=> UDP + CMP (R00516). Catalysed by uridine kinase: GI584_13820.
* CMP <=> CDP. ATP + CMP <=> ADP + CDP (R00512, EC 2.7.4.25). Catalysed by CMP/dCMP kinase: GI584_12530.
* dCMP => dUMP. dCMP + H2O <=> dUMP + Ammonia (R01663, EC 3.5.4.12). Catalysed by dCMP deaminase: GI584_13495.
* dCMP => Deoxycytidine. dCMP + H2O <=> Deoxycytidine + Orthophosphate (R01664, EC 3.1.3.5). Catalysed by 5'-nucleotidase: GI584_09330; 5'-nucleotidase / UDP-sugar diphosphatase: GI584_23345.
* dCMP <=> dCDP. ATP + dCMP <=> ADP + dCDP (R01665, EC 2.7.4.25). Catalysed by CMP/dCMP kinase: GI584_12530.
* 2'-Deoxy-5-hydroxymethylcytidine-5'-diphosphate => 2'-Deoxy-5-hydroxymethylcytidine-5'-triphosphate. 2'-Deoxy-5-hydroxymethylcytidine-5'-diphosphate + ATP <=> 2'-Deoxy-5-hydroxymethylcytidine-5'-triphosphate + ADP (R00139, EC 2.7.4.6). Catalysed by nucleoside-diphosphate kinase: GI584_12450.
* Deoxycytidine => Deoxyuridine. Deoxycytidine + H2O <=> Deoxyuridine + Ammonia (R02485, EC 3.5.4.5). Catalysed by cytidine deaminase: GI584_09995.
* dCTP => dUTP. dCTP + H2O <=> dUTP + Ammonia (R02325, EC 3.5.4.13). Catalysed by dCTP deaminase: dcd (GI584_01780).
* Cytidine => CMP. GTP + Cytidine <=> GDP + CMP (R00517, EC 2.7.1.48). Catalysed by uridine kinase: GI584_13820.
* Cytidine => CMP. dATP + Cytidine <=> dADP + CMP (R01548). Catalysed by uridine kinase: GI584_13820.
* Cytidine => Uridine. Cytidine + H2O <=> Uridine + Ammonia (R01878, EC 3.5.4.5). Catalysed by cytidine deaminase: GI584_09995.
* Cytidine => CMP. dGTP + Cytidine <=> dGDP + CMP (R02091). Catalysed by uridine kinase: GI584_13820.
* Cytidine => CMP. dCTP + Cytidine <=> dCDP + CMP (R02371). Catalysed by uridine kinase: GI584_13820.
* Cytidine => CMP. dUTP + Cytidine <=> dUDP + CMP (R02372). Catalysed by uridine kinase: GI584_13820.
* CTP => dCTP. CTP + Formate <=> dCTP + CO2 + H2O (R11636, EC 1.1.98.6). Catalysed by ribonucleoside-triphosphate reductase (formate): GI584_03750.
* 5-Methylcytosine => Thymine. 5-Methylcytosine + H2O <=> Thymine + Ammonia (R01411, EC 3.5.4.1). Catalysed by cytosine/creatinine deaminase: codA.
* 2',3'-Cyclic UMP => 3'-UMP. 2',3'-Cyclic UMP + H2O <=> 3'-UMP (R03538, EC 3.1.4.16). Catalysed by 2',3'-cyclic-nucleotide 2'-phosphodiesterase / 3'-nucleotidase: GI584_21545; 2',3'-cyclic-nucleotide 2'-phosphodiesterase: GI584_11425.
* 3'-UMP => Uridine. 3'-UMP + H2O <=> Uridine + Orthophosphate (R01877, EC 3.1.3.6). Catalysed by 2',3'-cyclic-nucleotide 2'-phosphodiesterase / 3'-nucleotidase: GI584_21545.
* 2',3'-Cyclic CMP => 3'-CMP. 2',3'-Cyclic CMP + H2O <=> 3'-CMP (R03929, EC 3.1.4.16). Catalysed by 2',3'-cyclic-nucleotide 2'-phosphodiesterase / 3'-nucleotidase: GI584_21545; 2',3'-cyclic-nucleotide 2'-phosphodiesterase: GI584_11425.
* 3'-CMP => Cytidine. 3'-CMP + H2O <=> Cytidine + Orthophosphate (R02370, EC 3.1.3.6). Catalysed by 2',3'-cyclic-nucleotide 2'-phosphodiesterase / 3'-nucleotidase: GI584_21545.

Modules complete in this genome
* Pyrimidine ribonucleotide biosynthesis, UMP => UDP/UTP,CDP/CTP (M00052)
* Deoxyribonucleotide biosynthesis, ADP/GDP/CDP/UDP => dATP/dGTP/dCTP/dUTP (M00053)
